Riboflavin biosynthesis in Aeromonas molluscorum 848

Class: Cofactor biosynthesis. Proteins placed by automatic annotation (unreviewed entries).

Sub-pathway: 2-hydroxy-3-oxobutyl phosphate from D-ribulose 5-phosphate
Step 1 of 1: 3,4-dihydroxy-2-butanone-4-phosphate synthase (EC 4.1.99.12). Genes: ribB (G113_07038, R1GW54), ribB (G113_11511, R1H2X5)
  D-ribulose 5-phosphate = (2S)-2-hydroxy-3-oxobutyl phosphate + formate + H(+) [RHEA:18457]

Sub-pathway: 5-amino-6-(D-ribitylamino)uracil from GTP
Step 1 of 4: GTP cyclohydrolase II (EC 3.5.4.25). Genes: G113_18504 (R1F0Y4)
  GTP + 4 H2O = 2,5-diamino-6-hydroxy-4-(5-phosphoribosylamino)-pyrimidine + formate + 2 phosphate + 3 H(+) [RHEA:23704]
Step 2 of 4: diaminohydroxyphosphoribosylaminopyrimidine deaminase (EC 3.5.4.26); 5-amino-6-(5-phosphoribosylamino)uracil reductase (EC 1.1.1.193). Genes: G113_11501 (R1H976)
  2,5-diamino-6-hydroxy-4-(5-phosphoribosylamino)-pyrimidine + H2O + H(+) = 5-amino-6-(5-phospho-D-ribosylamino)uracil + NH4(+) [RHEA:21868]
  5-amino-6-(5-phospho-D-ribitylamino)uracil + NADP(+) = 5-amino-6-(5-phospho-D-ribosylamino)uracil + NADPH + H(+) [RHEA:17845]

Sub-pathway: riboflavin from 2-hydroxy-3-oxobutyl phosphate and 5-amino-6-(D-ribitylamino)uracil
Step 1 of 2: 6,7-dimethyl-8-ribityllumazine synthase (EC 2.5.1.78). Genes: ribH (G113_11516, R1F5B2)
  (2S)-2-hydroxy-3-oxobutyl phosphate + 5-amino-6-(D-ribitylamino)uracil = 6,7-dimethyl-8-(1-D-ribityl)lumazine + phosphate + 2 H2O + H(+) [RHEA:26152]
